Organism: Bos mutus. Proteins placed by automatic annotation (unreviewed entries).

Sub-pathway: dimethylallyl diphosphate from isopentenyl diphosphate
Step 1 of 1: isopentenyl-diphosphate Delta-isomerase (EC 5.3.3.2). Genes: E5288_WYG001686 (A0A6B0RN03)
  isopentenyl diphosphate = dimethylallyl diphosphate [RHEA:23284]

Pathway: dimethylallyl diphosphate biosynthesis (isoprenoid biosynthesis) in Bos mutus.
